# Protein translocation > peroxisome > importomer translocation system > receptor export system > PEX1-PEX6 membrane anchor component PEX26

Organism: Hordeum vulgare
Source: MapMan bin assignment (PLAZA 5.0)

Genes assigned to this bin (1):
- Horvu_MOREX_7H01G576100

Identifier: 23.4.1.5.2
Parent bin: Protein translocation > peroxisome > importomer translocation system > receptor export system
